Organism: Methanocaldococcus fervens AG86. Proteins placed by automatic annotation (unreviewed entries).

Sub-pathway: L-valine from pyruvate
Step 1 of 4: acetolactate synthase (EC 2.2.1.6). Genes: Mefer_0138 (C7P5Z8), Mefer_0195 (C7P652)
  2 pyruvate + H(+) = (2S)-2-acetolactate + CO2 [RHEA:25249]
Step 2 of 4: ketol-acid reductoisomerase (NADP(+)) (EC 1.1.1.86); ketol-acid reductoisomerase [NAD(P)(+)] (EC 1.1.1.383); ketol-acid reductoisomerase (NAD(+)) (EC 1.1.1.382). Genes: ilvC (Mefer_1479, C7P5A4)
  (2R)-2,3-dihydroxy-3-methylbutanoate + NADP(+) = (2S)-2-acetolactate + NADPH + H(+) [RHEA:22068]
  (2R,3R)-2,3-dihydroxy-3-methylpentanoate + NADP(+) = (S)-2-ethyl-2-hydroxy-3-oxobutanoate + NADPH + H(+) [RHEA:13493]
  (2R)-2,3-dihydroxy-3-methylbutanoate + NAD(+) = (2S)-2-acetolactate + NADH + H(+) [RHEA:30627]
Step 3 of 4: dihydroxy-acid dehydratase (EC 4.2.1.9). Genes: ilvD (Mefer_0042, C7P5Q2)
  (2R,3R)-2,3-dihydroxy-3-methylpentanoate = (S)-3-methyl-2-oxopentanoate + H2O [RHEA:27694]
  (2R)-2,3-dihydroxy-3-methylbutanoate = 3-methyl-2-oxobutanoate + H2O [RHEA:24809]
Step 4 of 4: branched-chain-amino-acid transaminase (EC 2.6.1.42). Genes: ilvE (Mefer_0910, C7P846)
  L-isoleucine + 2-oxoglutarate = (S)-3-methyl-2-oxopentanoate + L-glutamate [RHEA:24801]
  L-valine + 2-oxoglutarate = 3-methyl-2-oxobutanoate + L-glutamate [RHEA:24813]
  L-leucine + 2-oxoglutarate = 4-methyl-2-oxopentanoate + L-glutamate [RHEA:18321]

Pathway: L-valine biosynthesis (amino-acid biosynthesis) in Methanocaldococcus fervens AG86.
